Inositol phosphate metabolism - Streptomyces nigra
KEGG pathway snz00562
Organism: Streptomyces nigra (Prokaryotes > Bacteria > Actinomycetota > Streptomyces)
The steps and any description are KEGG's general ones. This genome's genes are matched to them by orthology.
Only part of this genome's gene assignments is listed here.
Class: Metabolism > Carbohydrate metabolism

[Reactions]
- 1D-myo-Inositol 3-phosphate => myo-Inositol. 1D-myo-Inositol 3-phosphate + H2O <=> myo-Inositol + Orthophosphate (R01187, EC 3.1.3.25). Catalysed by myo-inositol-1(or 4)-monophosphatase: DC008_26445.
- 1-Phosphatidyl-D-myo-inositol => Inositol 1-phosphate. 1-Phosphatidyl-D-myo-inositol + H2O <=> Inositol 1-phosphate + 1,2-Diacyl-sn-glycerol (R03332, EC 3.1.4.3). Catalysed by phospholipase C: DC008_29335.
- Inositol 1-phosphate => myo-Inositol. Inositol 1-phosphate + H2O <=> myo-Inositol + Orthophosphate (R01185, EC 3.1.3.25). Catalysed by myo-inositol-1(or 4)-monophosphatase: DC008_26445.
- myo-Inositol <=> 2,4,6/3,5-Pentahydroxycyclohexanone. myo-Inositol + NAD+ <=> 2,4,6/3,5-Pentahydroxycyclohexanone + NADH + H+ (R01183, EC 1.1.1.18). Catalysed by myo-inositol 2-dehydrogenase / D-chiro-inositol 1-dehydrogenase: DC008_28080, DC008_30055, DC008_30065.
- 2,4,6/3,5-Pentahydroxycyclohexanone <=> 3D-3,5/4-Trihydroxycyclohexane-1,2-dione. 2,4,6/3,5-Pentahydroxycyclohexanone <=> 3D-3,5/4-Trihydroxycyclohexane-1,2-dione + H2O (R02782, EC 4.2.1.44). Catalysed by inosose dehydratase: DC008_30050.
- 3D-3,5/4-Trihydroxycyclohexane-1,2-dione => 5-Deoxy-D-glucuronate. 3D-3,5/4-Trihydroxycyclohexane-1,2-dione + H2O <=> 5-Deoxy-D-glucuronate (R08603, EC 3.7.1.22). Catalysed by 3D-(3,5/4)-trihydroxycyclohexane-1,2-dione acylhydrolase (decyclizing): iolD (DC008_30015).
- 5-Deoxy-D-glucuronate <=> 2-Deoxy-5-keto-D-gluconic acid (R08503, EC 5.3.1.30). Catalysed by 5-deoxy-glucuronate isomerase: iolB (DC008_30020).
- 2-Deoxy-5-keto-D-gluconic acid => 2-Deoxy-5-keto-D-gluconic acid 6-phosphate. 2-Deoxy-5-keto-D-gluconic acid + ATP <=> 2-Deoxy-5-keto-D-gluconic acid 6-phosphate + ADP (R05661, EC 2.7.1.92). Catalysed by 5-dehydro-2-deoxygluconokinase: iolC (DC008_12030), iolC (DC008_30030).
- 3-Oxopropanoate => Acetyl-CoA. 3-Oxopropanoate + CoA + NAD+ <=> Acetyl-CoA + CO2 + NADH + H+ (R00705, EC 1.2.1.18, 1.2.1.27). Catalysed by malonate-semialdehyde dehydrogenase (acetylating) / methylmalonate-semialdehyde dehydrogenase: mmsA (DC008_12015), mmsA (DC008_30010).
- 3-Oxopropanoate => Acetyl-CoA. 3-Oxopropanoate + CoA + NADP+ <=> Acetyl-CoA + CO2 + NADPH + H+ (R00706, EC 1.2.1.18). Catalysed by malonate-semialdehyde dehydrogenase (acetylating) / methylmalonate-semialdehyde dehydrogenase: mmsA.
- Glycerone phosphate => D-Glyceraldehyde 3-phosphate. D-Glyceraldehyde 3-phosphate <=> Glycerone phosphate (R01015, EC 5.3.1.1). Catalysed by triosephosphate isomerase (TIM): DC008_07985.
- myo-Inositol 4-phosphate => myo-Inositol. myo-Inositol 4-phosphate + H2O <=> myo-Inositol + Orthophosphate (R01186, EC 3.1.3.25). Catalysed by myo-inositol-1(or 4)-monophosphatase: DC008_26445.
- D-Glucose 6-phosphate <=> 1D-myo-Inositol 3-phosphate (R07324, EC 5.5.1.4). Catalysed by myo-inositol-1-phosphate synthase: DC008_17455.
- 1D-chiro-Inositol <=> 1-Keto-D-chiro-inositol. 1D-chiro-Inositol + NAD+ <=> 1-Keto-D-chiro-inositol + NADH + H+ (R09951, EC 1.1.1.369). Catalysed by myo-inositol 2-dehydrogenase / D-chiro-inositol 1-dehydrogenase: DC008_28080, DC008_30055, DC008_30065.

[Other genes on the map]
- DC008_29955: acid phosphatase [K21302; EC 3.1.3.64]
